Photosynthesis > photophosphorylation > photosystem II > photosynthetic acclimation > non-photochemical quenching (NPQ) > qE/qZ-type quenching > regulatory protein (FLAP1)
Saccharum spontaneum, MapMan bin assignment (PLAZA 5.0)

Identifier: 1.1.1.5.3.1.4
Parent bin: Photosynthesis > photophosphorylation > photosystem II > photosynthetic acclimation > non-photochemical quenching (NPQ) > qE/qZ-type quenching

Genes assigned to this bin (6):
Sspon.01G0025450-1A, Sspon.01G0025450-2B, Sspon.01G0025450-3C, Sspon.06G0024380-1B, Sspon.06G0024380-2C, Sspon.06G0024380-3D
